Starch and sucrose metabolism - Parabacteroides goldsteinii
KEGG pathway pgol00500
Organism: Parabacteroides goldsteinii (Prokaryotes > Bacteria > Bacteroidota > Parabacteroides)
The steps and any description are KEGG's general ones. This genome's genes are matched to them by orthology.
Class: Metabolism > Carbohydrate metabolism

## Glycogen degradation, glycogen => glucose-6P (module M00855, complete in this genome)
1) Starch => D-Glucose 1-phosphate. Starch + Orthophosphate <=> Amylose + D-Glucose 1-phosphate (R02111, EC 2.4.1.1). Catalysed by glycogen phosphorylase: glgP (K6V26_02040); 4-alpha-glucanotransferase: K6V26_00795; pullulanase: pulA (K6V26_08320).
2) D-Glucose 1-phosphate <=> D-Glucose 6-phosphate (R08639, EC 5.4.2.2). Catalysed by phosphoglucomutase: K6V26_01240.

## Further reactions
  ADP-glucose => Amylose. ADP-glucose + Amylose <=> ADP + Amylose (R02421, EC 2.4.1.21). Catalysed by starch synthase: K6V26_00975.
  Amylose <=> Starch (R02110, EC 2.4.1.18). Catalysed by 1,4-alpha-glucan branching enzyme: K6V26_05895.
  D-Glucose => D-Glucose 6-phosphate. ATP + D-Glucose <=> ADP + D-Glucose 6-phosphate (R00299, EC 2.7.1.1, 2.7.1.2). Catalysed by hexokinase: K6V26_24865; glucokinase: K6V26_03400, K6V26_12025, K6V26_17300.
  D-Glucose 6-phosphate <=> D-Fructose 6-phosphate (R00771, EC 5.3.1.9). Catalysed by glucose-6-phosphate isomerase: K6V26_03805; glucose-6-phosphate isomerase, archaeal: K6V26_03395, K6V26_03405.
  Cellobiose => D-Glucose. Cellobiose + H2O <=> 2 D-Glucose (R00306, EC 3.2.1.21). Catalysed by beta-glucosidase: K6V26_04405, K6V26_06800, K6V26_17135, K6V26_22300, K6V26_23030, K6V26_23040, K6V26_23685.
  Cellulose => Cellodextrin. Cellulose + H2O <=> Cellulose + Cellodextrin (R11307, EC 3.2.1.4). Catalysed by endoglucanase: K6V26_23035, K6V26_23645.
  Cellodextrin => Cellobiose + D-Glucose. Cellodextrin + (n-2) H2O <=> (n-2) D-Glucose + Cellobiose (R02887, EC 3.2.1.21). Catalysed by beta-glucosidase: K6V26_04405, K6V26_06800, K6V26_17135, K6V26_22300, K6V26_23030, K6V26_23040, K6V26_23685.
  Cellodextrin <=> Cellobiose (R11308, EC 3.2.1.4). Catalysed by endoglucanase: K6V26_23035, K6V26_23645.
  Starch => D-Glucose. Starch + H2O <=> D-Glucose + Starch (R01790, EC 3.2.1.3). Catalysed by glucan 1,4-alpha-glucosidase: K6V26_03315.
  Starch <=> Dextrin + Maltose (R02112, EC 3.2.1.1). Catalysed by alpha-amylase: K6V26_08315; alpha-amylase: K6V26_00965.
  Maltose => D-Glucose. Maltose + H2O <=> 2 D-Glucose (R00028, EC 3.2.1.20). Catalysed by alpha-glucosidase: K6V26_02400, K6V26_06305, K6V26_17070, K6V26_23990.
  Maltose => D-Glucose + Amylose. Amylose + n D-Glucose <=> n Maltose (R05196, EC 2.4.1.25). Catalysed by 4-alpha-glucanotransferase: K6V26_00795.
  Dextrin => D-Glucose. Dextrin + H2O <=> D-Glucose + Dextrin (R01791, EC 3.2.1.3). Catalysed by glucan 1,4-alpha-glucosidase: K6V26_03315.
  Maltodextrin => Maltose. Maltodextrin + H2O <=> Maltose (R11262, EC 3.2.1.1). Catalysed by alpha-amylase: K6V26_08315; alpha-amylase: K6V26_00965.
  Sucrose => D-Glucose + D-Fructose. Sucrose + H2O <=> D-Fructose + D-Glucose (R00801, EC 3.2.1.20). Catalysed by alpha-glucosidase: K6V26_02400, K6V26_06305, K6V26_17070, K6V26_23990.
  D-Fructose => D-Fructose 6-phosphate. ATP + D-Fructose <=> ADP + D-Fructose 6-phosphate (R00760, EC 2.7.1.1, 2.7.1.4). Catalysed by hexokinase: K6V26_24865; fructokinase: K6V26_04700, K6V26_21785, K6V26_25305.
  beta-D-Glucoside => D-Glucose. beta-D-Glucoside + H2O <=> D-Glucose + ROH (R03527, EC 3.2.1.21). Catalysed by beta-glucosidase: K6V26_04405, K6V26_06800, K6V26_17135, K6V26_22300, K6V26_23030, K6V26_23040, K6V26_23685.

## Modules complete in this genome
  Glycogen degradation, glycogen => glucose-6P (M00855)
